Citrate cycle (TCA cycle) - Azotobacter vinelandii DJ
KEGG pathway avn00020
Organism: Azotobacter vinelandii DJ (Prokaryotes > Bacteria > other Gammaproteobacteria > Azotobacter)
Derived from the reference map by orthology, which does not show that the pathway is active here.
Class: Metabolism > Carbohydrate metabolism

The citrate cycle (TCA cycle, Krebs cycle) is an important aerobic pathway for the final steps of the oxidation of carbohydrates and fatty acids. The cycle starts with acetyl-CoA, the activated form of acetate, derived from glycolysis and pyruvate oxidation for carbohydrates and from beta oxidation of fatty acids. The two-carbon acetyl group in acetyl-CoA is transferred to the four-carbon compound of oxaloacetate to form the six-carbon compound of citrate. In a series of reactions two carbons in citrate are oxidized to CO2 and the reaction pathway supplies NADH for use in the oxidative phosphorylation and other metabolic processes. The pathway also supplies important precursor metabolites including 2-oxoglutarate. At the end of the cycle the remaining four-carbon part is transformed back to oxaloacetate. According to the genome sequence data, many organisms seem to lack genes for the full cycle, but contain genes for specific segments.

Citrate cycle (TCA cycle, Krebs cycle) (module M00009, complete in this genome):
1. Acetyl-CoA + Oxaloacetate <=> Citrate. Citrate + CoA <=> Acetyl-CoA + H2O + Oxaloacetate (R00351, EC 2.3.3.1). Catalysed by citrate synthase: gltA (Avin_29820).
2. Citrate <=> Isocitrate. Citrate <=> cis-Aconitate + H2O (R01325, EC 4.2.1.3). Catalysed by aconitate hydratase: acnA (Avin_20040); aconitate hydratase 2 / 2-methylisocitrate dehydratase: acnB (Avin_23470). Then: Isocitrate <=> cis-Aconitate + H2O (R01900, EC 4.2.1.3). Catalysed by aconitate hydratase: acnA; aconitate hydratase 2 / 2-methylisocitrate dehydratase: acnB. Alternatively: Citrate <=> Isocitrate (R01324, EC 4.2.1.3). Catalysed by aconitate hydratase: acnA; aconitate hydratase 2 / 2-methylisocitrate dehydratase: acnB.
3. Isocitrate => 2-Oxoglutarate. Isocitrate + NADP+ <=> Oxalosuccinate + NADPH + H+ (R01899, EC 1.1.1.42). Catalysed by isocitrate dehydrogenase: icd (Avin_28310). Then: Oxalosuccinate <=> 2-Oxoglutarate + CO2 (R00268, EC 1.1.1.42). Catalysed by isocitrate dehydrogenase: icd. Alternatively: Isocitrate + NADP+ <=> 2-Oxoglutarate + CO2 + NADPH + H+ (R00267, EC 1.1.1.42). Catalysed by isocitrate dehydrogenase: icd.
4. 2-Oxoglutarate + Enzyme N6-(lipoyl)lysine => [Dihydrolipoyllysine-residue succinyltransferase] S-succinyldihydrolipoyllysine. 2-Oxoglutarate + Thiamin diphosphate <=> 3-Carboxy-1-hydroxypropyl-ThPP + CO2 (R00621, EC 1.2.4.2). Catalysed by 2-oxoglutarate dehydrogenase E1 component: sucA (Avin_29770). Then: 3-Carboxy-1-hydroxypropyl-ThPP + Enzyme N6-(lipoyl)lysine <=> [Dihydrolipoyllysine-residue succinyltransferase] S-succinyldihydrolipoyllysine + Thiamin diphosphate (R03316, EC 1.2.4.2). Catalysed by 2-oxoglutarate dehydrogenase E1 component: sucA. Alternatively: 2-Oxoglutarate + Enzyme N6-(lipoyl)lysine <=> [Dihydrolipoyllysine-residue succinyltransferase] S-succinyldihydrolipoyllysine + CO2 (R01700, EC 1.2.4.2). Catalysed by 2-oxoglutarate dehydrogenase E1 component: sucA.
5. [Dihydrolipoyllysine-residue succinyltransferase] S-succinyldihydrolipoyllysine <=> Succinyl-CoA + Enzyme N6-(dihydrolipoyl)lysine. Succinyl-CoA + Enzyme N6-(dihydrolipoyl)lysine <=> CoA + [Dihydrolipoyllysine-residue succinyltransferase] S-succinyldihydrolipoyllysine (R02570, EC 2.3.1.61). Catalysed by 2-oxoglutarate dehydrogenase E2 component (dihydrolipoamide succinyltransferase): sucB (Avin_29760).
6. Enzyme N6-(dihydrolipoyl)lysine <=> Enzyme N6-(lipoyl)lysine. Enzyme N6-(dihydrolipoyl)lysine + NAD+ <=> Enzyme N6-(lipoyl)lysine + NADH + H+ (R07618, EC 1.8.1.4). Catalysed by dihydrolipoyl dehydrogenase: lpdA (Avin_29750).
7. Succinyl-CoA <=> Succinate. ATP + Succinate + CoA <=> ADP + Orthophosphate + Succinyl-CoA (R00405, EC 6.2.1.5). Catalysed by succinyl-CoA synthetase alpha subunit: sucC (Avin_29730); succinyl-CoA synthetase beta subunit: Avin_29740. Alternatively: Succinyl-CoA + Acetate <=> Acetyl-CoA + Succinate (R10343, EC 2.8.3.18). Catalysed by succinyl-CoA:acetate CoA-transferase: Avin_16440, Avin_18740, Avin_16700.
8. Succinate <=> Fumarate. Quinone + Succinate <=> Hydroquinone + Fumarate (R02164, EC 1.3.5.1). Catalysed by succinate dehydrogenase flavoprotein subunit: sdhA (Avin_29790); succinate dehydrogenase iron-sulfur subunit: sdhB (Avin_29780); succinate dehydrogenase cytochrome b subunit: sdhC (Avin_29810); succinate dehydrogenase membrane anchor subunit: sdhD (Avin_29800).
9. Fumarate <=> (S)-Malate. (S)-Malate <=> Fumarate + H2O (R01082, EC 4.2.1.2). Catalysed by fumarate hydratase, class I: fumB (Avin_38440); fumarate hydratase, class II: fumC2 (Avin_34880), fumC1 (Avin_27180).
10. (S)-Malate => Oxaloacetate. (S)-Malate + Quinone <=> Oxaloacetate + Hydroquinone (R00361, EC 1.1.5.4). Catalysed by malate dehydrogenase (quinone): mqo (Avin_41330), mqo (Avin_04080).

Pyruvate oxidation, pyruvate => acetyl-CoA (module M00307, complete in this genome):
1. Pyruvate + Thiamin diphosphate => 2-(alpha-Hydroxyethyl)thiamine diphosphate. Pyruvate + Thiamin diphosphate <=> 2-(alpha-Hydroxyethyl)thiamine diphosphate + CO2 (R00014, EC 1.2.4.1). Catalysed by pyruvate dehydrogenase E1 component subunit alpha: pdhA (Avin_46170); pyruvate dehydrogenase E1 component subunit beta: pdhB (Avin_46160); pyruvate dehydrogenase E1 component: aceE (Avin_44900).
2. 2-(alpha-Hydroxyethyl)thiamine diphosphate + Enzyme N6-(lipoyl)lysine <=> [Dihydrolipoyllysine-residue acetyltransferase] S-acetyldihydrolipoyllysine + Thiamin diphosphate (R03270, EC 1.2.4.1). Catalysed by pyruvate dehydrogenase E1 component subunit alpha: pdhA; pyruvate dehydrogenase E1 component subunit beta: pdhB; pyruvate dehydrogenase E1 component: aceE.
3. [Dihydrolipoyllysine-residue acetyltransferase] S-acetyldihydrolipoyllysine <=> Acetyl-CoA + Enzyme N6-(dihydrolipoyl)lysine. Acetyl-CoA + Enzyme N6-(dihydrolipoyl)lysine <=> CoA + [Dihydrolipoyllysine-residue acetyltransferase] S-acetyldihydrolipoyllysine (R02569, EC 2.3.1.12). Catalysed by pyruvate dehydrogenase E2 component (dihydrolipoyllysine-residue acetyltransferase): lpd (Avin_44910), acoC (Avin_41750).
  Alternative to steps 1-3: Pyruvate => Acetyl-CoA. Pyruvate + CoA + NAD+ <=> Acetyl-CoA + CO2 + NADH + H+ (R00209, EC 1.2.1.104). Catalysed by pyruvate dehydrogenase E1 component subunit alpha: pdhA; pyruvate dehydrogenase E1 component subunit beta: pdhB; pyruvate dehydrogenase E1 component: aceE; dihydrolipoyl dehydrogenase: lpdA; pyruvate dehydrogenase E2 component (dihydrolipoyllysine-residue acetyltransferase): lpd, acoC.
4. Enzyme N6-(dihydrolipoyl)lysine <=> Enzyme N6-(lipoyl)lysine. Reaction R07618 (lpdA), as in step 6 of module M00009.

Further reactions:
  Oxaloacetate => Phosphoenolpyruvate. ATP + Oxaloacetate <=> ADP + Phosphoenolpyruvate + CO2 (R00341, EC 4.1.1.49). Catalysed by phosphoenolpyruvate carboxykinase (ATP): pckA (Avin_05450).
  Pyruvate => Oxaloacetate. ATP + Pyruvate + HCO3- <=> ADP + Orthophosphate + Oxaloacetate (R00344, EC 6.4.1.1). Catalysed by pyruvate carboxylase subunit A: pycA (Avin_02050); pyruvate carboxylase subunit B: pycB (Avin_02060).

Compounds on the reference map, across all species:
Pyruvate; Acetyl-CoA; 2-Oxoglutarate; Oxaloacetate; Succinate; Thiamin diphosphate; Phosphoenolpyruvate; Succinyl-CoA; Fumarate; (S)-Malate; Citrate; Isocitrate; cis-Aconitate; 2-(alpha-Hydroxyethyl)thiamine diphosphate; Oxalosuccinate; 3-Carboxy-1-hydroxypropyl-ThPP; Enzyme N6-(lipoyl)lysine; Enzyme N6-(dihydrolipoyl)lysine; [Dihydrolipoyllysine-residue succinyltransferase] S-succinyldihydrolipoyllysine; [Dihydrolipoyllysine-residue acetyltransferase] S-acetyldihydrolipoyllysine

Modules complete in this genome:
  Citrate cycle, first carbon oxidation, oxaloacetate => 2-oxoglutarate (M00010)
  Citrate cycle, second carbon oxidation, 2-oxoglutarate => oxaloacetate (M00011)
  Gluconeogenesis, oxaloacetate => fructose-6P (M00003)
  Citrate cycle (TCA cycle, Krebs cycle) (M00009)
  Pyruvate oxidation, pyruvate => acetyl-CoA (M00307)
  Methylcitrate cycle (M00982)

Related pathways:
  Glycolysis / Gluconeogenesis; Ascorbate and aldarate metabolism; Fatty acid biosynthesis; Fatty acid degradation; Oxidative phosphorylation; Arginine biosynthesis; Alanine, aspartate and glutamate metabolism; Valine, leucine and isoleucine degradation; Tyrosine metabolism; D-Amino acid metabolism; Glyoxylate and dicarboxylate metabolism
